Galactose metabolism - Lactobacillus gallinarum
KEGG pathway lgl00052
Organism: Lactobacillus gallinarum (Prokaryotes > Bacteria > Bacilli > Lactobacillus)
Genes are placed on KEGG's reference pathway by orthology. The organism may not use every step.
Class: Metabolism > Carbohydrate metabolism

Galactose degradation, Leloir pathway, galactose => alpha-D-glucose-1P (module M00632, complete in this genome):
1. D-Galactose <=> alpha-D-Galactose (R10619, EC 5.1.3.3). Catalysed by aldose 1-epimerase: AO203_11025.
2. alpha-D-Galactose => alpha-D-Galactose 1-phosphate. ATP + alpha-D-Galactose <=> ADP + alpha-D-Galactose 1-phosphate (R01092, EC 2.7.1.6). Catalysed by galactokinase: AO203_11035.
3. alpha-D-Galactose 1-phosphate + UDP-glucose <=> UDP-alpha-D-galactose + D-Glucose 1-phosphate. UDP-glucose + alpha-D-Galactose 1-phosphate <=> D-Glucose 1-phosphate + UDP-alpha-D-galactose (R00955, EC 2.7.7.12). Catalysed by UDPglucose--hexose-1-phosphate uridylyltransferase: AO203_11030.
4. UDP-alpha-D-galactose <=> UDP-glucose. UDP-glucose <=> UDP-alpha-D-galactose (R00291, EC 5.1.3.2). Catalysed by UDP-glucose 4-epimerase: AO203_11145.

Further reactions:
  D-Tagatose 6-phosphate <=> D-Tagatose 1,6-bisphosphate. D-Tagatose 6-phosphate + ATP <=> D-Tagatose 1,6-bisphosphate + ADP (R03236, EC 2.7.1.11). Catalysed by 6-phosphofructokinase 1: AO203_07730.
  D-Tagatose 6-phosphate <=> D-Tagatose 1,6-bisphosphate. CTP + D-Tagatose 6-phosphate <=> CDP + D-Tagatose 1,6-bisphosphate (R03237, EC 2.7.1.11). Catalysed by 6-phosphofructokinase 1: AO203_07730.
  D-Tagatose 6-phosphate <=> D-Tagatose 1,6-bisphosphate. UTP + D-Tagatose 6-phosphate <=> UDP + D-Tagatose 1,6-bisphosphate (R03238, EC 2.7.1.11). Catalysed by 6-phosphofructokinase 1: AO203_07730.
  D-Tagatose 6-phosphate <=> D-Tagatose 1,6-bisphosphate. ITP + D-Tagatose 6-phosphate <=> IDP + D-Tagatose 1,6-bisphosphate (R03239, EC 2.7.1.11). Catalysed by 6-phosphofructokinase 1: AO203_07730.
  Lactose => alpha-D-Glucose + D-Galactose. Lactose + H2O <=> alpha-D-Glucose + D-Galactose (R01678, EC 3.2.1.23). Catalysed by beta-galactosidase: AO203_11135, AO203_11140.
  Galactan => D-Galactose. Galactan + H2O <=> D-Galactose + Galactan (R01105, EC 3.2.1.23). Catalysed by beta-galactosidase: AO203_11135, AO203_11140.
  D-Glucose 1-phosphate <=> UDP-glucose. UTP + D-Glucose 1-phosphate <=> Diphosphate + UDP-glucose (R00289, EC 2.7.7.9). Catalysed by UTP--glucose-1-phosphate uridylyltransferase: AO203_04310, AO203_05885.
  D-Glucose 1-phosphate <=> alpha-D-Glucose 6-phosphate (R00959, EC 5.4.2.2). Catalysed by phosphoglucomutase: AO203_06185.

Modules complete in this genome:
  Galactose degradation, Leloir pathway, galactose => alpha-D-glucose-1P (M00632)
  UDP-Gal biosynthesis, Gal => UDP-Gal (M00554)
